L-methionine biosynthesis via de novo pathway in Duganella radicis

Class: Amino-acid biosynthesis. Proteins placed by automatic annotation (unreviewed entries).

Sub-pathway: L-homoserine from L-aspartate
Step 1 of 3: aspartate kinase (EC 2.7.2.4). Genes: GM676_05075 (A0A6L6PF92)
  L-aspartate + ATP = 4-phospho-L-aspartate + ADP [RHEA:23776]
Step 2 of 3: aspartate-semialdehyde dehydrogenase (EC 1.2.1.11). Genes: asd (GM676_30900, A0A6L6PSX5)
  L-aspartate 4-semialdehyde + phosphate + NADP(+) = 4-phospho-L-aspartate + NADPH + H(+) [RHEA:24284]

Sub-pathway: L-methionine from L-homocysteine (MetE route)
Step 1 of 1: 5-methyltetrahydropteroyltriglutamate--homocysteine S-methyltransferase (EC 2.1.1.14). Genes: metE (GM676_15555, A0A6L6PK34)
  5-methyltetrahydropteroyltri-L-glutamate + L-homocysteine = tetrahydropteroyltri-L-glutamate + L-methionine [RHEA:21196]

Sub-pathway: L-methionine from L-homocysteine (MetH route)
Step 1 of 1: methionine synthase (EC 2.1.1.13). Genes: metH (GM676_11450, A0A6L6PI06)
  (6S)-5-methyl-5,6,7,8-tetrahydrofolate + L-homocysteine = (6S)-5,6,7,8-tetrahydrofolate + L-methionine [RHEA:11172]

Sub-pathway: O-succinyl-L-homoserine from L-homoserine
Step 1 of 1: homoserine O-succinyltransferase (EC 2.3.1.46). Genes: metXS (GM676_26460, A0A6L6PQN0)
  L-homoserine + succinyl-CoA = O-succinyl-L-homoserine + CoA [RHEA:22008]

Not placed at a step:
Other members. Genes: GM676_09985 (A0A6L6PHZ4)
